Cytoskeleton in muscle cells - Luteitalea sp. TBR-22
KEGG pathway lub04820
Organism: Luteitalea sp. TBR-22 (Prokaryotes > Bacteria > Acidobacteriota > Luteitalea)
Derived from the reference map by orthology, which does not show that the pathway is active here.
Class: Cellular Processes > Cell motility

Genes:
- TBR22_A17860: ATPase [K01539; EC 7.2.2.13]
- eno (TBR22_A05030): enolase [K01689; EC 4.2.1.11]
